Chlorophyll cycle

Organism: Juglans regia
Source: Plant Reactome R-JRE-1119320; GO: chlorophyll cycle (GO:0033354)

Inferred computationally, by protein orthology, from the curated rice pathway; names of forms and residue numbers follow that pathway's proteins.

Parent pathway: Cofactor biosyntheses

Steps:

Reaction 1: chlorophyll a+diphosphate->chlorophyllide a+phytyl-PP
Inputs: chlorophyll a + PPi
Outputs: chlorophyllide a + phytyl-PP
Location: plastid stroma
Where:
  phytyl-PP = (E)-3,7,11,15-tetramethylhexadec-2-en-1-yl diphosphate